Riboflavin biosynthesis in Marinobacter guineae

Class: Cofactor biosynthesis. Proteins placed by automatic annotation (unreviewed entries).

Sub-pathway: 2-hydroxy-3-oxobutyl phosphate from D-ribulose 5-phosphate
Step 1 of 1: 3,4-dihydroxy-2-butanone-4-phosphate synthase (EC 4.1.99.12). Genes: ribB (CLH62_19370, A0A2G1VAU5)
  D-ribulose 5-phosphate = (2S)-2-hydroxy-3-oxobutyl phosphate + formate + H(+) [RHEA:18457]

Sub-pathway: 5-amino-6-(D-ribitylamino)uracil from GTP
Step 1 of 4: GTP cyclohydrolase II (EC 3.5.4.25). Genes: ribA (CLH62_17390, A0A2G1VD19)
  GTP + 4 H2O = 2,5-diamino-6-hydroxy-4-(5-phosphoribosylamino)-pyrimidine + formate + 2 phosphate + 3 H(+) [RHEA:23704]
Step 2 of 4: diaminohydroxyphosphoribosylaminopyrimidine deaminase (EC 3.5.4.26); 5-amino-6-(5-phosphoribosylamino)uracil reductase (EC 1.1.1.193). Genes: ribD (CLH62_19365, A0A2G1VB50)
  2,5-diamino-6-hydroxy-4-(5-phosphoribosylamino)-pyrimidine + H2O + H(+) = 5-amino-6-(5-phospho-D-ribosylamino)uracil + NH4(+) [RHEA:21868]
  5-amino-6-(5-phospho-D-ribitylamino)uracil + NADP(+) = 5-amino-6-(5-phospho-D-ribosylamino)uracil + NADPH + H(+) [RHEA:17845]

Sub-pathway: riboflavin from 2-hydroxy-3-oxobutyl phosphate and 5-amino-6-(D-ribitylamino)uracil
Step 1 of 2: 6,7-dimethyl-8-ribityllumazine synthase (EC 2.5.1.78). Genes: ribH (CLH62_19375, A0A2G1VB32)
  (2S)-2-hydroxy-3-oxobutyl phosphate + 5-amino-6-(D-ribitylamino)uracil = 6,7-dimethyl-8-(1-D-ribityl)lumazine + phosphate + 2 H2O + H(+) [RHEA:26152]
